Amino acids and related molecules in Mycobacterium rhodesiae NBB3
Subsystem of EMBL GEMs Mycobacterium rhodesiae NBB3, a genome-scale metabolic model of Mycobacterium rhodesiae NBB3. It holds 4 reactions and 2 genes.
The model file names no subsystems; reactions are grouped by the subsystem or pathway that their identifiers have in BiGG, VMH, KEGG or MetaCyc, so a group may be only a fragment of its pathway.

1. 5 deoxyribos 5 ylhomocysteinase, EC 4.4.1.21
   H2O + S-Ribosyl-L-homocysteine → L-Homocysteine + D-Ribose  (cytosol)

2. Tryptophanase  L cysteine, EC 4.4.1.1, 4.4.1.28, 4.4.1.8
   L-Cysteine + H2O → H+ + Hydrogen sulfide + Ammonium + Pyruvate  (cytosol)
   Genes: WP_014214091.1

3. Ornithine transaminase, EC 2.6.1.13
   2-Oxoglutarate + L Ornithine → L-Glutamate + L-Glutamate 5-semialdehyde  (cytosol)
   Genes: WP_085975839.1

4. Ornithine transacetylase, EC 2.3.1.35
   N2-Acetyl-L-ornithine + L-Glutamate ⇌ N-Acetyl-L-glutamate + L Ornithine  (cytosol)

Genes: WP_085975839.1, WP_014214091.1